EMBL GEMs Cucumibacter marinus DSM 18995: Nitrogen metabolism
Organism: Cucumibacter marinus DSM 18995
5 reactions and 6 genes.
The model file names no subsystems; reactions are grouped by the subsystem or pathway that their identifiers have in BiGG, VMH, KEGG or MetaCyc, so a group may be only a fragment of its pathway.

- Allantoin + H2O => Allantoate + H+ in the cytosol. Allantoinase (EC 3.5.2.5), encoded by WP_029041311.1 or WP_029041855.1.
- CO2 + 5,10-Methylenetetrahydrofolate + NADH + Ammonium => Glycine + NAD+ + 5,6,7,8-Tetrahydrofolate in the cytosol. GLYCL 2 (EC 2.1.2.10), encoded by WP_029042084.1 or WP_081691659.1.
- CO2 + H2O <=> Carbonic acid in the cytosol. Carboxylic acid dissociation, encoded by WP_029041263.1.
- Menaquinol 8 [cytosol] + Nitrate [periplasm] => Menaquinone 8 [cytosol] + H2O [periplasm] + Nitrite [periplasm]. Nitrate reductase (Menaquinol-8) (periplasm) (EC 1.7.99.4), no gene assigned.
- 2 H+ + H2O + (-)-Ureidoglycolate => CO2 + Glyoxylate + 2 Ammonium in the cytosol. Ureidoglycolate hydrolase (EC 3.5.3.19), encoded by WP_029041854.1.